Organism: Xenopus tropicalis

Inferred computationally, by protein orthology, from the curated human pathway; names of forms and residue numbers follow that pathway's proteins.

Steps, following the curated links (steps without a link are placed after those that make their inputs):

Reaction 1: ABCG4 may mediate cholesterol efflux
H2O [cytosol] + ATP [cytosol] + CHOL [cytosol] → ADP [cytosol] + Pi [cytosol] + CHOL [extracellular region]
Enzyme or catalyst: ABCG4 dimer [plasma membrane], cholesterol transfer activity
Where:
  CHOL = cholesterol
  ABCG4 dimer = complex of 2 ABCG4
Evidence (PubMed): 11606068, 12183068

Reaction 2: ABCG1-mediated transport of intracellular cholesterol to the cell surface
H2O [cytosol] + ATP [cytosol] + CHOL [transport vesicle membrane] → ADP [cytosol] + Pi [cytosol] + CHOL [plasma membrane]
Enzyme or catalyst: ABCG1 dimer [plasma membrane], cholesterol transfer activity
Where:
  ABCG1 dimer = complex of 2 ABCG1
Evidence (PubMed): 15994327
Leads on, in another pathway, to: Discoidal HDL binds membrane-associated free cholesterol; Spherical HDL binds membrane-associated free cholesterol and phospholipids

Reaction 3: ABCA5 transports CHOL from lysosomal lumen to cytosol
CHOL [lysosomal lumen] + H2O [cytosol] + ATP [cytosol] → ADP [cytosol] + Pi [cytosol] + CHOL [cytosol]
Enzyme or catalyst: ABCA5 [lysosomal membrane], lipid carrier activity
Evidence (PubMed): 24831815, 12504089

Reaction 4: PEX-19 docks ABCD1/D2/D3 to peroximal membrane
PEX19:ABCD1/2/3 [cytosol] + PEX3 [peroxisomal membrane] → PEX3 [peroxisomal membrane] + ABCD1-3 dimers [peroxisomal membrane] + PEX19 {S-farnesyl-L-cysteine at 296} [cytosol]
Where:
  PEX19:ABCD1/2/3 = complex of PEX19 {S-farnesyl-L-cysteine at 296}, ABCD1/2/3 dimers
  ABCD1/2/3 dimers = any of ABCD1:ABCD1, ABCD1:ABCD2, ABCD1:ABCD3, ABCD2:ABCD3
  ABCD1:ABCD1 = complex of 2 ABCD1
  ABCD1:ABCD2 = complex of ABCD1, ABCD2
  ABCD1:ABCD3 = complex of ABCD1, ABCD3
  ABCD2:ABCD3 = complex of ABCD2, ABCD3
  ABCD1-3 dimers = any of ABCD1 homodimer, ABCD1:ABCD2, ABCD1:ABCD3, ABCD2:ABCD3
  ABCD1 homodimer = complex of 2 ABCD1
Evidence (PubMed): 10551832, 9345306, 10777694, 10704444, 15007061
Next: step 5

Reaction 5: ABCD1-3 dimers transfer LCFAs from cytosol to peroxisomal matrix
H2O [cytosol] + ATP [cytosol] + LCFA(-) [cytosol] → LCFA [peroxisomal matrix] + ADP [cytosol] + Pi [cytosol]
Enzyme or catalyst: ABCD1-3 dimers [peroxisomal membrane], long-chain fatty acid transmembrane transporter activity (EC 7.6.2.4)
Where:
  LCFA(-) = long-chain fatty acid anion
  LCFA = long-chain fatty acid anion
Evidence (PubMed): 8411712, 10777694, 11248239, 8507690, 15209530, 12176987
Leads on, in another pathway, to: 1-palmitoylglycerone phosphate + hexadecanol => O-hexadecylglycerone phosphate + palmitate

Reaction 6: ABCA3 transports PC, PG from ER membrane to lamellar body
PC, PG [endoplasmic reticulum membrane] + H2O [cytosol] + ATP [cytosol] → PC, PG [lamellar body] + ADP [cytosol] + Pi [cytosol]
Enzyme or catalyst: ABCA3 [lamellar body membrane], lipid carrier activity
Where:
  PC, PG = any of PC, PG
  PC = 1,2-diacyl-sn-glycero-3-phosphocholine
  PG = 1,2-diacyl-sn-glycero-3-phospho-(1'-sn-glycerol)(1-)
Evidence (PubMed): 11718719, 15044640, 8706931

Participating genes (9): abca3, abca5, abcd1, abcd2, abcd3, abcg1, abcg4, pex19, pex3

Name of the pathway: ABC transporters in lipid homeostasis
Reactome R-XTR-1369062; GO: lipid transport (GO:0006869)

Parent pathway: ABC-family protein mediated transport

Evidence (PubMed): 22366764, 11048892, 21352852, 21039332, 11229879